Deoxyuridine 5'-triphosphate nucleotidohydrolase, mitochondrial (BcDNA.LD08534, dUTPase, UniProt Q9V3I1)

Organism: Drosophila melanogaster
EC: 3.6.1.23

Reactions catalysed:
Deoxyuridine triphosphate + Water => dUMP + Phosphate